Membrane bioenergetics in Rhizobium gallicum bv gallicum R602
Subsystem of EMBL GEMs Rhizobium gallicum bv gallicum R602, a genome-scale metabolic model of Rhizobium gallicum bv gallicum R602. It holds 3 reactions and 2 genes.
The model file names no subsystems; reactions are grouped by the subsystem or pathway that their identifiers have in BiGG, VMH, KEGG or MetaCyc, so a group may be only a fragment of its pathway.

- FMN + H+ + NADPH → NADP+ + Flavin mononucleotide reduced in the cytosol. FMN reductase  NADPH dependent, no gene assigned.
- H+ + NADH + Menaquinone 7 → NAD+ + Menaquinol 7 in the cytosol. NADH dehydrogenase  Menaquinone 7  no proton, encoded by WP_039845280.1 or WP_040114013.1.
- 2 H+ [cytosol] + Nitrate [cytosol] + Menaquinol 7 [cytosol] → H2O [cytosol] + Nitrite [cytosol] + 2 H+ [extracellular space] + Menaquinone 7 [cytosol]. Nitrate reductase, no gene assigned.

Genes: WP_039845280.1, WP_040114013.1